1-deoxy-D-xylulose 5-phosphate biosynthesis in Pontixanthobacter luteolus

Class: Metabolic intermediate biosynthesis. Proteins placed by automatic annotation (unreviewed entries).

Sub-pathway: 1-deoxy-D-xylulose 5-phosphate from D-glyceraldehyde 3-phosphate and pyruvate
Step 1 of 1: 1-deoxy-D-xylulose-5-phosphate synthase (EC 2.2.1.7). Genes: dxs (GRI43_10375, A0A6I4V0W0)
  D-glyceraldehyde 3-phosphate + pyruvate + H(+) = 1-deoxy-D-xylulose 5-phosphate + CO2 [RHEA:12605]
